# Glutathione metabolism - Ketobacter alkanivorans
KEGG pathway kak00480
Organism: Ketobacter alkanivorans (Prokaryotes > Bacteria > other Gammaproteobacteria > Ketobacter)
The steps and any description are KEGG's general ones. This genome's genes are matched to them by orthology.
Class: Metabolism > Metabolism of other amino acids

Glutathione biosynthesis, glutamate => glutathione (module M00118, complete in this genome):
Step 1: L-Glutamate => gamma-L-Glutamyl-L-cysteine. ATP + L-Glutamate + L-Cysteine <=> ADP + Orthophosphate + gamma-L-Glutamyl-L-cysteine (R00894, EC 6.3.2.2). Catalysed by glutamate---cysteine ligase: Kalk_08945.
Step 2: gamma-L-Glutamyl-L-cysteine => Glutathione. ATP + gamma-L-Glutamyl-L-cysteine + Glycine <=> ADP + Orthophosphate + Glutathione (R00497, EC 6.3.2.3). Catalysed by glutathione synthase: Kalk_12960.

Further reactions:
* NADPH + Glutathione disulfide => NADP+ + Glutathione. 2 Glutathione + NADP+ <=> Glutathione disulfide + NADPH + H+ (R00115, EC 1.8.1.7). Catalysed by glutathione reductase (NADPH): Kalk_00395.
* Glutathione => Glutathione disulfide. Hydrogen peroxide + 2 Glutathione <=> Glutathione disulfide + 2 H2O (R00274, EC 1.11.1.9). Catalysed by glutathione peroxidase: Kalk_02645.
* Glutathione => Cys-Gly + L-Glutamate. Glutathione + H2O <=> Cys-Gly + L-Glutamate (R00494, EC 3.4.19.13). Catalysed by gamma-glutamyltranspeptidase / glutathione hydrolase: ggt (Kalk_10140).
* Cys-Gly => Glycine + L-Cysteine. Cys-Gly + H2O <=> L-Cysteine + Glycine (R00899, EC 3.4.11.1, 3.4.11.2). Catalysed by leucyl aminopeptidase: Kalk_05545; aminopeptidase N: Kalk_03260.
* Glutathione + L-Amino acid => (5-L-Glutamyl)-L-amino acid + Cys-Gly. Glutathione + L-Amino acid <=> Cys-Gly + (5-L-Glutamyl)-L-amino acid (R01262, EC 2.3.2.2). Catalysed by gamma-glutamyltranspeptidase / glutathione hydrolase: ggt.
* Spermidine + Glutathione => Glutathionylspermidine. ATP + Glutathione + Spermidine <=> ADP + Orthophosphate + Glutathionylspermidine (R01917, EC 6.3.1.8). Catalysed by glutathionylspermidine amidase/synthetase: Kalk_19435.
* Glutathionylspermidine => Spermidine + Glutathione. Glutathionylspermidine + H2O <=> Glutathione + Spermidine (R01918, EC 3.5.1.78). Catalysed by glutathionylspermidine amidase/synthetase: Kalk_19435.
* RX + Glutathione => R-S-Glutathione. RX + Glutathione <=> Halide + R-S-Glutathione (R03522, EC 2.5.1.18). Catalysed by glutathione S-transferase: Kalk_07685, Kalk_08660, Kalk_09805, Kalk_11515, Kalk_13190.
* R-S-Glutathione => R-S-Cysteinylglycine + L-Glutamate. R-S-Glutathione + H2O <=> R-S-Cysteinylglycine + L-Glutamate (R03916, EC 2.3.2.2). Catalysed by gamma-glutamyltranspeptidase / glutathione hydrolase: ggt.
* R-S-Cysteinylglycine => S-Substituted L-cysteine + Glycine. R-S-Cysteinylglycine + H2O <=> S-Substituted L-cysteine + Glycine (R04951, EC 3.4.11.1, 3.4.11.2). Catalysed by leucyl aminopeptidase: Kalk_05545; aminopeptidase N: Kalk_03260.
* NADP+ => NADPH. Isocitrate + NADP+ <=> 2-Oxoglutarate + CO2 + NADPH + H+ (R00267, EC 1.1.1.42). Catalysed by isocitrate dehydrogenase: Kalk_10950, Kalk_11020, Kalk_21070.
* NADP+ => NADPH. beta-D-Glucose 6-phosphate + NADP+ <=> D-Glucono-1,5-lactone 6-phosphate + NADPH + H+ (R02736, EC 1.1.1.363, 1.1.1.49). Catalysed by glucose-6-phosphate 1-dehydrogenase: zwf (Kalk_00275).
* L-Ornithine => Putrescine. L-Ornithine <=> Putrescine + CO2 (R00670, EC 4.1.1.17). Catalysed by ornithine decarboxylase: Kalk_13030.
* Putrescine => Spermidine. S-Adenosylmethioninamine + Putrescine <=> 5'-Methylthioadenosine + Spermidine (R01920, EC 2.5.1.16). Catalysed by spermidine synthase: Kalk_09340.
* Cadaverine => Aminopropylcadaverine. S-Adenosylmethioninamine + Cadaverine <=> 5'-Methylthioadenosine + Aminopropylcadaverine (R08359, EC 2.5.1.16). Catalysed by spermidine synthase: Kalk_09340.

Other genes on the map:
* Kalk_10860: hypothetical protein

Modules complete in this genome:
* Glutathione biosynthesis, glutamate => glutathione (M00118)
